AGORA2 Providencia alcalifaciens Dmel2: Taurine and hypotaurine metabolism
Organism: Providencia alcalifaciens Dmel2
3 reactions and 5 genes.
Reactions are grouped by the subsystem they have in other AGORA2 strains.

1. 3-Sulfoalanine Carboxy-Lyase (LCYSTCBOXL), EC 4.1.1.15, 4.1.1.29
   L-cysteate(1-) + H+ -> CO2 + Taurine  (cytoplasm)
   Genes: WP_006663027.1 or speA

2. L-arginine:taurine amidinotransferase (TAUAT)
   L-arginine + Taurine <-> Ornithine + Taurocyamine  (cytoplasm)
   Genes: OO9_RS13555 or tal

3. Hypotaurine:NAD+ Oxidoreductase (r0381)
   H2O + Hypotaurine + NAD+ <-> H+ + NADH + Taurine  (cytoplasm)
   Genes: WP_006663047.1

Genes: WP_006663027.1, speA, OO9_RS13555, tal, WP_006663047.1